Organism: Streptomyces griseomycini. Proteins placed by automatic annotation (unreviewed entries).

Sub-pathway: sulfite from sulfate
Step 2 of 3: adenylyl-sulfate kinase (EC 2.7.1.25). Genes: cysC (FHS37_002805, A0A7W7LZ66)
  adenosine 5'-phosphosulfate + ATP = 3'-phosphoadenylyl sulfate + ADP + H(+) [RHEA:24152]

Pathway: hydrogen sulfide biosynthesis (sulfur metabolism) in Streptomyces griseomycini.
